L-proline biosynthesis in Amycolatopsis orientalis

Class: Amino-acid biosynthesis. Proteins placed by automatic annotation (unreviewed entries).

Sub-pathway: L-glutamate 5-semialdehyde from L-glutamate
Step 1 of 2: glutamate 5-kinase (EC 2.7.2.11). Genes: proB (SD37_31140, A0A193C5L7)
  L-glutamate + ATP = L-glutamyl 5-phosphate + ADP [RHEA:14877]

Sub-pathway: L-proline from L-glutamate 5-semialdehyde
Step 1 of 1: pyrroline-5-carboxylate reductase (EC 1.5.1.2). Genes: proC (SD37_38880, A0A193C8N4)
  L-proline + NAD(+) = (S)-1-pyrroline-5-carboxylate + NADH + 2 H(+) [RHEA:14105]
  L-proline + NADP(+) = (S)-1-pyrroline-5-carboxylate + NADPH + 2 H(+) [RHEA:14109]

Not placed at a step:
Other members. Genes: SD37_14430 (A0A193BWY3)
